Pathway: Benzoate degradation - Corynebacterium cystitidis
KEGG pathway ccys00362
Organism: Corynebacterium cystitidis (Prokaryotes > Bacteria > Actinomycetota > Corynebacterium)
The steps and any description are KEGG's general ones. This genome's genes are matched to them by orthology.
Class: Metabolism > Xenobiotics biodegradation and metabolism

Catechol ortho-cleavage, catechol => 3-oxoadipate (module M00568, complete in this genome):
Step 1: Catechol => cis,cis-Muconate. Catechol + Oxygen <=> cis,cis-Muconate (R00817, EC 1.13.11.1). Catalysed by catechol 1,2-dioxygenase: clcA (SAMEA4530656_0419).
Step 2: cis,cis-Muconate <=> (S)-5-Oxo-2,5-dihydrofuran-2-acetate (R06989, EC 5.5.1.1). Catalysed by muconate cycloisomerase: catB (SAMEA4530656_0420).
Step 3: (S)-5-Oxo-2,5-dihydrofuran-2-acetate <=> 2-Oxo-2,3-dihydrofuran-5-acetate (R06990, EC 5.3.3.4). Catalysed by muconolactone D-isomerase: catC (SAMEA4530656_0413).
Step 4: 2-Oxo-2,3-dihydrofuran-5-acetate => 3-Oxoadipate. 2-Oxo-2,3-dihydrofuran-5-acetate + H2O <=> 3-Oxoadipate (R02991, EC 3.1.1.24). Catalysed by 3-oxoadipate enol-lactonase: catD (SAMEA4530656_0408).

Further reactions:
* 3,4-Dihydroxybenzoate => 3-Carboxy-cis,cis-muconate. 3,4-Dihydroxybenzoate + Oxygen <=> 3-Carboxy-cis,cis-muconate (R01631, EC 1.13.11.3). Catalysed by protocatechuate 3,4-dioxygenase, alpha subunit: pcaG (SAMEA4530656_0402); protocatechuate 3,4-dioxygenase, beta subunit: pcaH (SAMEA4530656_0401).
* 3-Carboxy-cis,cis-muconate => 2-Carboxy-2,5-dihydro-5-oxofuran-2-acetate. 2-Carboxy-2,5-dihydro-5-oxofuran-2-acetate <=> 3-Carboxy-cis,cis-muconate (R03307, EC 5.5.1.2). Catalysed by 3-carboxy-cis,cis-muconate cycloisomerase: pcaB (SAMEA4530656_0403).
* 2-Carboxy-2,5-dihydro-5-oxofuran-2-acetate <=> 2-Oxo-2,3-dihydrofuran-5-acetate. 2-Carboxy-2,5-dihydro-5-oxofuran-2-acetate <=> 2-Oxo-2,3-dihydrofuran-5-acetate + CO2 (R03470, EC 4.1.1.44). Catalysed by 4-carboxymuconolactone decarboxylase: SAMEA4530656_0404, SAMEA4530656_2057.
* 4-Hydroxybenzoate <=> 3,4-Dihydroxybenzoate. 4-Hydroxybenzoate + Oxygen + NADPH + H+ <=> 3,4-Dihydroxybenzoate + NADP+ + H2O (R01298, EC 1.14.13.2). Catalysed by p-hydroxybenzoate 3-monooxygenase: pobA (SAMEA4530656_0405).
* (S)-3-Hydroxybutanoyl-CoA => Acetoacetyl-CoA. (S)-3-Hydroxybutanoyl-CoA + NADP+ <=> Acetoacetyl-CoA + NADPH + H+ (R01976, EC 1.1.1.157). Catalysed by 3-hydroxybutyryl-CoA dehydrogenase: fadB2 (SAMEA4530656_1542).
* Acetoacetyl-CoA => Acetyl-CoA. 2 Acetyl-CoA <=> CoA + Acetoacetyl-CoA (R00238, EC 2.3.1.9). Catalysed by acetyl-CoA C-acetyltransferase: SAMEA4530656_0409, fadA2 (SAMEA4530656_2531).
* 3-Hydroxybenzoate => 2,5-Dihydroxybenzoate. 3-Hydroxybenzoate + Oxygen + NADH + H+ <=> 2,5-Dihydroxybenzoate + NAD+ + H2O (R02589, EC 1.14.13.24). Catalysed by 3-hydroxybenzoate 6-monooxygenase: SAMEA4530656_1549.
* Benzoate => (1R,6S)-1,6-Dihydroxycyclohexa-2,4-diene-1-carboxylate. Benzoate + NADH + H+ + Oxygen <=> (1R,6S)-1,6-Dihydroxycyclohexa-2,4-diene-1-carboxylate + NAD+ (R05621, EC 1.14.12.10). Catalysed by benzoate/toluate 1,2-dioxygenase subunit alpha: cbdA (SAMEA4530656_0418); benzoate/toluate 1,2-dioxygenase subunit beta: cbdB (SAMEA4530656_0417); benzoate/toluate 1,2-dioxygenase reductase component: benC (SAMEA4530656_0416).
* (1R,6S)-1,6-Dihydroxycyclohexa-2,4-diene-1-carboxylate => Catechol. (1R,6S)-1,6-Dihydroxycyclohexa-2,4-diene-1-carboxylate + NAD+ <=> Catechol + NADH + CO2 + H+ (R00813, EC 1.3.1.25). Catalysed by dihydroxycyclohexadiene carboxylate dehydrogenase: benD (SAMEA4530656_0415).
* Benzoate => (1R,6S)-1,6-Dihydroxycyclohexa-2,4-diene-1-carboxylate. Benzoate + NADPH + H+ + Oxygen <=> (1R,6S)-1,6-Dihydroxycyclohexa-2,4-diene-1-carboxylate + NADP+ (R05622, EC 1.14.12.10). Catalysed by benzoate/toluate 1,2-dioxygenase subunit alpha: cbdA; benzoate/toluate 1,2-dioxygenase subunit beta: cbdB; benzoate/toluate 1,2-dioxygenase reductase component: benC.

Modules complete in this genome:
* Benzoate degradation, benzoate => catechol / methylbenzoate => methylcatechol (M00551)
* Catechol ortho-cleavage, catechol => 3-oxoadipate (M00568)
